EMBL GEMs Loktanella koreensis DSM 17925: Propanoate metabolism
Organism: Loktanella koreensis DSM 17925
3 reactions and 4 genes.
The model file names no subsystems; reactions are grouped by the subsystem or pathway that their identifiers have in BiGG, VMH, KEGG or MetaCyc, so a group may be only a fragment of its pathway.

- ATP + CoA + Propionate (n-C3:0) → AMP + Propanoyl-CoA + Diphosphate in the cytosol. Acetyl-CoA synthase (propionate) (EC 6.2.1.17), encoded by WP_089989705.1 or WP_089991106.1 or WP_089994406.1.
- ATP + Bicarbonate + Propanoyl-CoA → ADP + H+ + (S)-Methylmalonyl-CoA + Phosphate in the cytosol. Propionyl-CoA carboxylase (EC 6.4.1.3), encoded by WP_089992945.1.
- CoA + NAD+ + (S)-Methylmalonate semialdehyde → CO2 + NADH + Propanoyl-CoA in the cytosol. (S)-Methylmalonate semialdehyde:NAD+ oxidoreductase (CoA-propanoylating) (EC 1.2.1.27), no gene assigned.

Genes: WP_089989705.1, WP_089991106.1, WP_089994406.1, WP_089992945.1